Nitrogen metabolism in Bacillus farraginis DSM 16013
Subsystem of EMBL GEMs Bacillus farraginis DSM 16013, a genome-scale metabolic model of Bacillus farraginis DSM 16013. It holds 9 reactions and 7 genes.
The model file names no subsystems; reactions are grouped by the subsystem or pathway that their identifiers have in BiGG, VMH, KEGG or MetaCyc, so a group may be only a fragment of its pathway.

1. Allantoinase (ALLTN), EC 3.5.2.5
   Allantoin + H2O => Allantoate + H+  (cytosol)
   Genes: WP_058002898.1 or WP_058002899.1 or WP_058005566.1

2. Carbamate kinase (CBMKr), EC 2.7.2.2
   ATP + CO2 + Ammonium <=> ADP + Carbamoyl phosphate + 2 H+  (cytosol)
   Genes: WP_058002888.1

3. Nitrate reductase (Ubiquinol-8) (NO3R1bpp)
   Ubiquinol-8 [cytosol] + Nitrate [periplasm] => Ubiquinone-8 [cytosol] + H2O [periplasm] + Nitrite [periplasm]

4. Nitrite Reductase (Ubiquinole-8, periplasm) (NTRIR3pp)
   3 Ubiquinol-8 [cytosol] + 2 H+ [periplasm] + Nitrite [periplasm] => 3 Ubiquinone-8 [cytosol] + 2 H2O [periplasm] + Ammonium [periplasm]

5. Nitrite Reductase (Menaquinole-8, periplasm) (NTRIR4pp)
   3 Menaquinol 8 [cytosol] + 2 H+ [periplasm] + Nitrite [periplasm] => 3 Menaquinone 8 [cytosol] + 2 H2O [periplasm] + Ammonium [periplasm]

6. Nitric oxide dioxygenase (NODOx), EC 1.14.12.17
   NADH + 2 Nitric oxide + 2 O2 => H+ + NAD+ + 2 Nitrate  (cytosol)
   Genes: WP_058003241.1 or WP_058006568.1

7. Ferredoxin-nitrate reductase (NAR_syn), EC 1.7.7.2
   2 H+ + Nitrate + 2 Reduced ferredoxin => H2O + Nitrite + 2 Oxidized ferredoxin  (cytosol)
   Genes: WP_058005548.1

8. Nitric oxide dioxygenase (NODOy), EC 1.14.12.17
   NADPH + 2 Nitric oxide + 2 O2 => H+ + NADP+ + 2 Nitrate  (cytosol)
   Genes: WP_058003241.1 or WP_058006568.1

9. Oxamate transcarbamoylase (OXAMTC), EC 2.1.3.5
   Oxalureate + Phosphate => Carbamoyl phosphate + Oxamate  (cytosol)

Genes: WP_058002898.1, WP_058002899.1, WP_058005566.1, WP_058002888.1, WP_058005548.1, WP_058003241.1, WP_058006568.1